# Cell cycle organisation > cell cycle control > cyclin-dependent regulation

Organism: Quercus lobata
Source: MapMan bin assignment (PLAZA 5.0)

Cell cycle organisation > cell cycle control > cyclin-dependent regulation > cyclin activities (57):
CYCD1;1, CYCD3;1, CYCD6;1, CYCP1;1, CYCP2;1, CYCP4;1, CYCT1;3, LOC115950636, LOC115950714, LOC115950742, LOC115951313, LOC115952234, LOC115953463, LOC115954271, LOC115959501, LOC115959502, LOC115959512, LOC115960644, LOC115962320, LOC115967482, LOC115968029, LOC115968610, LOC115972049, LOC115972226, LOC115974132,
LOC115974525, LOC115974635, LOC115979035, LOC115980499, LOC115981062, LOC115981077, LOC115982303, LOC115992691, LOC115992902, LOC115993753, LOC115994975, LOC115995223, QL01p005921, QL02p003038, QL02p003109, QL02p059745, QL02p059784, QL03p007589, QL03p007603, QL03p012886, QL03p022861, QL03p039135, QL04p035968, QL04p091579, QL04p092938,
QL05p080770, QL06p003325, QL06p053781, QL11p023874, QL11p032646, QL12p037951, SDS

Cell cycle organisation > cell cycle control > cyclin-dependent regulation > cyclin-dependent protein kinase complex (11):
- CAK1AT (CDK-activating kinase 1AT)
- LOC115963288 (cyclin-dependent kinase G-2-like)
- LOC115964733 (cell division control protein 2 homolog A)
- LOC115968315 (cell division control protein 2 homolog A-like)
- LOC115974721 (cyclin-dependent kinase B2-2)
- LOC115980368 (cyclin-dependent kinases regulatory subunit 1)
- LOC115982282 (Protein kinase superfamily protein)
- LOC115994782 (cyclin-dependent kinase C-1-like)
- QL06p045312
- QL07p030529
- QL07p031536

Cell cycle organisation > cell cycle control > cyclin-dependent regulation > cyclin-dependent protein kinase inhibitor activities (18):
- LOC115949615 (cyclin-dependent protein kinase inhibitor SMR3-like)
- LOC115949627 (cyclin-dependent kinase inhibitor 4-like)
- LOC115952387 (cyclin-dependent protein kinase inhibitor SMR11-like)
- LOC115953340 (cyclin-dependent protein kinase inhibitor SMR11-like)
- LOC115953496 (cyclin-dependent protein kinase inhibitor SMR3-like)
- LOC115967596 (cyclin-dependent kinase inhibitor 7-like)
- LOC115970568 (cyclin-dependent kinase inhibitor SMR3-like protein)
- LOC115979957 (cyclin-dependent protein kinase inhibitor SMR1-like)
- LOC115982112 (cyclin-dependent protein kinase inhibitor SMR6-like)
- LOC115982229 (cyclin-dependent protein kinase inhibitor SMR1-like)
- LOC115995049 (cyclin-dependent kinase inhibitor 7-like)
- QL01p004672
- QL01p014739
- QL01p030934
- QL07p021139
- QL07p048809
- QL09p054556
- SIM (cyclin-dependent protein kinase inhibitor)

Identifier: 13.1.1
Parent bin: Cell cycle organisation > cell cycle control
Child terms with annotated genes: Cell cycle organisation > cell cycle control > cyclin-dependent regulation > cyclin activities (57); Cell cycle organisation > cell cycle control > cyclin-dependent regulation > cyclin-dependent protein kinase complex (11); Cell cycle organisation > cell cycle control > cyclin-dependent regulation > cyclin-dependent protein kinase inhibitor activities (18)
